Dimethylallyl diphosphate biosynthesis in Shewanella woodyi ATCC 51908

Class: Isoprenoid biosynthesis. Proteins placed by automatic annotation (unreviewed entries).

Sub-pathway: dimethylallyl diphosphate from (2E)-4-hydroxy-3-methylbutenyl diphosphate
Step 1 of 1: 4-hydroxy-3-methylbut-2-enyl diphosphate reductase (EC 1.17.7.4). Genes: ispH (Swoo_1294, B1KIT8)
  dimethylallyl diphosphate + 2 oxidized [2Fe-2S]-[ferredoxin] + H2O = (2E)-4-hydroxy-3-methylbut-2-enyl diphosphate + 2 reduced [2Fe-2S]-[ferredoxin] + 2 H(+) [RHEA:24825]
  isopentenyl diphosphate + 2 oxidized [2Fe-2S]-[ferredoxin] + H2O = (2E)-4-hydroxy-3-methylbut-2-enyl diphosphate + 2 reduced [2Fe-2S]-[ferredoxin] + 2 H(+) [RHEA:24488]
